MapMan bin: Protein homeostasis > ubiquitin-proteasome system > ubiquitin-fold protein conjugation > Cullin-based ubiquitylation complexes > CUL3-BTB E3 ubiquitin ligase complexes > BTB/POZ substrate adaptor activities > substrate adaptor (DOT3)
Species: Olea europaea
Database: MapMan bin assignment (PLAZA 5.0)
Identifier: 19.2.2.8.2.2.10
Parent bin: Protein homeostasis > ubiquitin-proteasome system > ubiquitin-fold protein conjugation > Cullin-based ubiquitylation complexes > CUL3-BTB E3 ubiquitin ligase complexes > BTB/POZ substrate adaptor activities

Genes assigned to this bin (1):
- Oeu022252.1
